Propanoate metabolism in Lachancea thermotolerans
Subsystem of ecModel_batch_curated (Yeast-Species-GEMs, ec_Lachancea_thermotolerans_GEM), a genome-scale metabolic model of Lachancea thermotolerans. It holds 27 reactions and 21 genes.

1. 4-aminobutyrate transaminase, EC 2.6.1.19
   2-oxoglutarate + gamma-aminobutyrate -> L-glutamate + succinic semialdehyde  (cytoplasm)
   Genes: UGA1

2. acetyl-CoA synthetase nuclear, EC 6.2.1.1
   acetate + ATP + CoA -> acetyl-CoA + AMP + diphosphate  (nucleus)
   Genes: ACS2

3. L-lactaldehyde:NADP+ 1-oxidoreductase, EC 1.1.1.-, 1.1.1.21, 1.1.1.265, 1.1.1.283
   H+ + methylglyoxal + NADPH -> (S)-lactaldehyde + NADP(+)  (cytoplasm)
   Genes: GRE3 or GRE2

4. acetyl-CoA synthetase (No1)
   acetate + ATP + CoA + 2.9551e-08 prot_C5DMS2 -> acetyl-CoA + AMP + diphosphate  (cytoplasm)
   Genes: ACS1

5. acetyl-CoA C-acetyltransferase, EC 2.3.1.9
   2 acetyl-CoA -> acetoacetyl-CoA + CoA  (cytoplasm)
   Genes: ERG10

6. acetyl-CoA C-acetyltransferase (reversible), EC 2.3.1.9
   acetoacetyl-CoA + CoA -> 2 acetyl-CoA  (cytoplasm)
   Genes: ERG10

7. acetyl-CoA carboxylase, reaction, EC 6.3.4.14
   acetyl-CoA + ATP + bicarbonate -> ADP + H+ + malonyl-CoA + phosphate  (cytoplasm)
   Genes: BPL1 and ACC1

8. acetyl-CoA synthetase (No1)
   acetate [mitochondrion] + ATP [mitochondrion] + CoA [mitochondrion] + 2.9551e-08 prot_C5DMS2 [cytoplasm] -> acetyl-CoA [mitochondrion] + AMP [mitochondrion] + diphosphate [mitochondrion]
   Genes: ACS1

9. acetyl-CoA C-acetyltransferase, EC 2.3.1.9
   2 acetyl-CoA -> acetoacetyl-CoA + CoA  (mitochondrion)
   Genes: ERG10

10. acetyl-CoA C-acetyltransferase (reversible), EC 2.3.1.9
   acetoacetyl-CoA + CoA -> 2 acetyl-CoA  (mitochondrion)
   Genes: ERG10

11. acetyl-Coa carboxylase, EC 6.3.4.14, 6.4.1.2
   acetyl-CoA + ATP + bicarbonate -> ADP + H+ + malonyl-CoA + phosphate  (mitochondrion)
   Genes: HFA1

12. glycine cleavage system (No1)
   L-glycine [mitochondrion] + NAD [mitochondrion] + THF [mitochondrion] + 3.0899e-07 prot_C5DBI9 [cytoplasm] + 3.0899e-07 prot_C5DEC3 [cytoplasm] + 3.0899e-07 prot_C5DFY8 [cytoplasm] + 3.0899e-07 prot_C5E278 [cytoplasm] -> 5,10-methylenetetrahydrofolate [mitochondrion] + ammonium [mitochondrion] + CO2 [mitochondrion] + NADH [mitochondrion]
   Genes: GCV3 and GCV1 and LPD1 and GCV2

13. pyruvate dehydrogenase (No1)
   CoA [mitochondrion] + NAD [mitochondrion] + pyruvate [mitochondrion] + 3.9739e-06 prot_C5DBI9 [cytoplasm] + 3.9739e-06 prot_C5DCC4 [cytoplasm] + 3.9739e-06 prot_C5DMH5 [cytoplasm] + 3.9739e-06 prot_C5DN45 [cytoplasm] + 3.9739e-06 prot_C5E2N9 [cytoplasm] -> acetyl-CoA [mitochondrion] + CO2 [mitochondrion] + NADH [mitochondrion]
   Genes: PDB1 and PDA1 and LPD1 and PDX1 and LAT1

14. tetrahydrofolate aminomethyltransferase (No1)
   5,10-methenyl-THF [mitochondrion] + H2O [mitochondrion] + 3.0899e-07 prot_C5DBI9 [cytoplasm] + 3.0899e-07 prot_C5DEC3 [cytoplasm] + 3.0899e-07 prot_C5DFY8 [cytoplasm] + 3.0899e-07 prot_C5E278 [cytoplasm] -> 5-formyltetrahydrofolic acid [mitochondrion] + H+ [mitochondrion]
   Genes: GCV3 and GCV1 and LPD1 and GCV2

15. glycine-cleavage complex (lipoamide) (No1)
   H+ [mitochondrion] + L-glycine [mitochondrion] + lipoamide [mitochondrion] + 4.2801e-07 prot_C5DBI9 [cytoplasm] + 4.2801e-07 prot_C5DEC3 [cytoplasm] + 4.2801e-07 prot_C5DFY8 [cytoplasm] + 4.2801e-07 prot_C5E278 [cytoplasm] -> CO2 [mitochondrion] + S(8)-aminomethyldihydrolipoamide [mitochondrion]
   Genes: GCV3 and GCV1 and LPD1 and GCV2

16. glycine-cleavage system (lipoamide) (No1)
   S(8)-aminomethyldihydrolipoamide [mitochondrion] + THF [mitochondrion] + 3.0899e-07 prot_C5DBI9 [cytoplasm] + 3.0899e-07 prot_C5DEC3 [cytoplasm] + 3.0899e-07 prot_C5DFY8 [cytoplasm] + 3.0899e-07 prot_C5E278 [cytoplasm] -> 5,10-methylenetetrahydrofolate [mitochondrion] + ammonium [mitochondrion] + dihydrolipoamide [mitochondrion]
   Genes: GCV3 and GCV1 and LPD1 and GCV2

17. glycine-cleavage complex (lipoamide) (arm)
   dihydrolipoamide + NAD -> pmet_r_0505  (mitochondrion)
   Genes: (GCV3 and GCV1 and LPD1 and GCV2) or (KGD2 and LPD1 and KGD1)

18. glycine-cleavage complex (lipoamide) (No1)
   3.0899e-07 prot_C5DBI9 [cytoplasm] + 3.0899e-07 prot_C5DEC3 [cytoplasm] + 3.0899e-07 prot_C5DFY8 [cytoplasm] + 3.0899e-07 prot_C5E278 [cytoplasm] + pmet_r_0505 [mitochondrion] -> H+ [mitochondrion] + lipoamide [mitochondrion] + NADH [mitochondrion]
   Genes: GCV3 and GCV1 and LPD1 and GCV2

19. oxoglutarate dehydrogenase (lipoamide) (No1)
   2-oxoglutarate [mitochondrion] + H+ [mitochondrion] + lipoamide [mitochondrion] + 4.2801e-07 prot_C5DBI9 [cytoplasm] + 4.2801e-07 prot_C5DMI7 [cytoplasm] + 4.2801e-07 prot_C5DMW4 [cytoplasm] -> CO2 [mitochondrion] + S(8)-succinyldihydrolipoamide [mitochondrion]
   Genes: KGD2 and LPD1 and KGD1

20. oxoglutarate dehydrogenase (dihydrolipoamide S-succinyltransferase) (No1)
   CoA [mitochondrion] + S(8)-succinyldihydrolipoamide [mitochondrion] + 3.0899e-07 prot_C5DBI9 [cytoplasm] + 3.0899e-07 prot_C5DMI7 [cytoplasm] + 3.0899e-07 prot_C5DMW4 [cytoplasm] -> dihydrolipoamide [mitochondrion] + succinyl-CoA [mitochondrion]
   Genes: KGD2 and LPD1 and KGD1

21. succinate-CoA ligase (ADP-forming) (No1)
   ADP [mitochondrion] + phosphate [mitochondrion] + succinyl-CoA [mitochondrion] + 1.382e-06 prot_C5DLP8 [cytoplasm] + 1.382e-06 prot_C5E1Z5 [cytoplasm] -> ATP [mitochondrion] + CoA [mitochondrion] + succinate [mitochondrion]
   Genes: LSC2 and LSC1

22. glycine-cleavage complex (lipoamide) (No2)
   3.0899e-07 prot_C5DBI9 [cytoplasm] + pmet_r_0505 [mitochondrion] + 3.0899e-07 prot_C5DMI7 [cytoplasm] + 3.0899e-07 prot_C5DMW4 [cytoplasm] -> H+ [mitochondrion] + lipoamide [mitochondrion] + NADH [mitochondrion]
   Genes: KGD2 and LPD1 and KGD1

23. glycine-cleavage complex (lipoylprotein) (No1)
   H+ [mitochondrion] + L-glycine [mitochondrion] + lipoylprotein [mitochondrion] + 3.0899e-07 prot_C5DBI9 [cytoplasm] + 3.0899e-07 prot_C5DEC3 [cytoplasm] + 3.0899e-07 prot_C5DFY8 [cytoplasm] + 3.0899e-07 prot_C5E278 [cytoplasm] -> CO2 [mitochondrion] + S(8)-aminomethyldihydrolipoylprotein [mitochondrion]
   Genes: GCV3 and GCV1 and LPD1 and GCV2

24. glycine-cleavage complex (lipoylprotein) (No1)
   S(8)-aminomethyldihydrolipoylprotein [mitochondrion] + THF [mitochondrion] + 3.0899e-07 prot_C5DBI9 [cytoplasm] + 3.0899e-07 prot_C5DEC3 [cytoplasm] + 3.0899e-07 prot_C5DFY8 [cytoplasm] + 3.0899e-07 prot_C5E278 [cytoplasm] -> 5,10-methylenetetrahydrofolate [mitochondrion] + ammonium [mitochondrion] + dihydrolipoylprotein [mitochondrion]
   Genes: GCV3 and GCV1 and LPD1 and GCV2

25. glycine-cleavage complex (lipoylprotein) (No1)
   dihydrolipoylprotein [mitochondrion] + NAD [mitochondrion] + 3.0899e-07 prot_C5DBI9 [cytoplasm] + 3.0899e-07 prot_C5DEC3 [cytoplasm] + 3.0899e-07 prot_C5DFY8 [cytoplasm] + 3.0899e-07 prot_C5E278 [cytoplasm] -> H+ [mitochondrion] + lipoylprotein [mitochondrion] + NADH [mitochondrion]
   Genes: GCV3 and GCV1 and LPD1 and GCV2

26. itaconate-CoA ligase (ADP-forming) (No1)
   ATP [mitochondrion] + CoA [mitochondrion] + itaconate [mitochondrion] + 4.7241e-06 prot_C5DLP8 [cytoplasm] + 4.7241e-06 prot_C5E1Z5 [cytoplasm] -> ADP [mitochondrion] + itaconyl-CoA [mitochondrion] + phosphate [mitochondrion]
   Genes: LSC2 and LSC1

27. itaconate-CoA ligase (ADP-forming) (reversible) (No1)
   ADP [mitochondrion] + itaconyl-CoA [mitochondrion] + phosphate [mitochondrion] + 1.2626e-05 prot_C5DLP8 [cytoplasm] + 1.2626e-05 prot_C5E1Z5 [cytoplasm] -> ATP [mitochondrion] + CoA [mitochondrion] + itaconate [mitochondrion]
   Genes: LSC2 and LSC1